MapMan bin: Cell cycle organisation > mitosis and meiosis > meiotic recombination > meiotic initiation > chromosome axis protein (ASY3)
Species: Beta vulgaris
Database: MapMan bin assignment (PLAZA 5.0)
Identifier: 13.3.5.1.5
Parent bin: Cell cycle organisation > mitosis and meiosis > meiotic recombination > meiotic initiation

Genes assigned to this bin (1):
- EL10Ac4g10377
